Organism: Salibacter halophilus. Proteins placed by automatic annotation (unreviewed entries).

Sub-pathway: 2-hydroxy-3-oxobutyl phosphate from D-ribulose 5-phosphate
Step 1 of 1: 3,4-dihydroxy-2-butanone-4-phosphate synthase (EC 4.1.99.12). Genes: ribB (F3059_13060, A0A6N6M3G8)
  D-ribulose 5-phosphate = (2S)-2-hydroxy-3-oxobutyl phosphate + formate + H(+) [RHEA:18457]

Sub-pathway: 5-amino-6-(D-ribitylamino)uracil from GTP
Step 2 of 4: diaminohydroxyphosphoribosylaminopyrimidine deaminase (EC 3.5.4.26); 5-amino-6-(5-phosphoribosylamino)uracil reductase (EC 1.1.1.193). Genes: ribD (F3059_13030, A0A6N6M4R1)
  2,5-diamino-6-hydroxy-4-(5-phosphoribosylamino)-pyrimidine + H2O + H(+) = 5-amino-6-(5-phospho-D-ribosylamino)uracil + NH4(+) [RHEA:21868]
  5-amino-6-(5-phospho-D-ribitylamino)uracil + NADP(+) = 5-amino-6-(5-phospho-D-ribosylamino)uracil + NADPH + H(+) [RHEA:17845]

Sub-pathway: riboflavin from 2-hydroxy-3-oxobutyl phosphate and 5-amino-6-(D-ribitylamino)uracil
Step 1 of 2: 6,7-dimethyl-8-ribityllumazine synthase (EC 2.5.1.78). Genes: ribH (F3059_02240, A0A6N6M6G7)
  (2S)-2-hydroxy-3-oxobutyl phosphate + 5-amino-6-(D-ribitylamino)uracil = 6,7-dimethyl-8-(1-D-ribityl)lumazine + phosphate + 2 H2O + H(+) [RHEA:26152]

Pathway: riboflavin biosynthesis (cofactor biosynthesis) in Salibacter halophilus.
